Pathway: Cysteine and methionine metabolism - Acholeplasma oculi
KEGG pathway aoc00270
Organism: Acholeplasma oculi (Prokaryotes > Bacteria > Mycoplasmatota > Acholeplasma)
Derived from the reference map by orthology, which does not show that the pathway is active here.
Class: Metabolism > Amino acid metabolism

Cysteine and methionine are sulfur-containing amino acids. Cysteine is synthesized from serine through different pathways in different organism groups. In bacteria and plants, cysteine is converted from serine (via acetylserine) by transfer of hydrogen sulfide. In animals, methionine-derived homocysteine is used as sulfur source and its condensation product with serine (cystathionine) is converted to cysteine. Cysteine is metabolized to pyruvate in multiple routes. Methionine is an essential amino acid, which animals cannot synthesize. In bacteria and plants, methionine is synthesized from aspartate. S-Adenosylmethionine (SAM), synthesized from methionine and ATP, is a methyl group donor in many important transfer reactions including DNA methylation for regulation of gene expression. SAM may also be used to regenerate methionine in the methionine salvage pathway.

Methionine degradation (module M00035, partly present)
1. L-Methionine => S-Adenosyl-L-methionine. Orthophosphate + Diphosphate + S-Adenosyl-L-methionine <=> ATP + L-Methionine + H2O (R00177, EC 2.5.1.6). Catalysed by S-adenosylmethionine synthetase: metK1 (Aocu_08700), metK2 (Aocu_11100).
2. S-Adenosyl-L-methionine => S-Adenosyl-L-homocysteine. S-Adenosyl-L-methionine + DNA cytosine <=> S-Adenosyl-L-homocysteine + 5-Methylcytosine in DNA (R04858, EC 2.1.1.37). Catalysed by DNA (cytosine-5)-methyltransferase 1: dcm (Aocu_01360), Aocu_01640.
3. S-Adenosyl-L-homocysteine => L-Homocysteine. Reaction R00192. No gene is listed for this step.
4. L-Serine + L-Homocysteine => L-Cystathionine. Reaction R01290. No gene is listed for this step.

Further reactions
- 5'-Methylthioadenosine => 5-Methylthio-D-ribose. 5'-Methylthioadenosine + H2O <=> Adenine + 5-Methylthio-D-ribose (R01401, EC 3.2.2.9). Catalysed by adenosylhomocysteine nucleosidase: mtnN (Aocu_03450).
- L-Aspartate => 4-Phospho-L-aspartate. ATP + L-Aspartate <=> ADP + 4-Phospho-L-aspartate (R00480, EC 2.7.2.4). Catalysed by aspartate kinase: thrA (Aocu_09000).
- 4-Phospho-L-aspartate => L-Aspartate 4-semialdehyde. L-Aspartate 4-semialdehyde + Orthophosphate + NADP+ <=> 4-Phospho-L-aspartate + NADPH + H+ (R02291, EC 1.2.1.11). Catalysed by aspartate-semialdehyde dehydrogenase: asd (Aocu_08980).
- S-Adenosyl-L-homocysteine => S-Ribosyl-L-homocysteine. S-Adenosyl-L-homocysteine + H2O <=> S-Ribosyl-L-homocysteine + Adenine (R00194, EC 3.2.2.9). Catalysed by adenosylhomocysteine nucleosidase: mtnN.
- 2-Oxobutanoate <=> (S)-2-Aminobutanoate. (S)-2-Aminobutanoate + 2-Oxoglutarate <=> 2-Oxobutanoate + L-Glutamate (R10991, EC 2.6.1.42). Catalysed by branched-chain amino acid aminotransferase: ilvE (Aocu_03400).
- Mercaptopyruvate => 3-Mercaptolactate. 3-Mercaptolactate + NAD+ <=> Mercaptopyruvate + NADH + H+ (R03104, EC 1.1.1.27). Catalysed by L-lactate dehydrogenase: ldh (Aocu_02230).
- L-Serine => Dehydroalanine. L-Serine <=> Dehydroalanine + H2O (R00590, EC 4.3.1.17). Catalysed by L-serine dehydratase: sdaA (Aocu_05690).
- L-Methionine S-oxide => L-Methionine. L-Methionine + Thioredoxin disulfide + H2O <=> L-Methionine S-oxide + Thioredoxin (R02025, EC 1.8.4.14). Catalysed by L-methionine (R)-S-oxide reductase: Aocu_02960.

Compounds on the reference map, across all species
S-Adenosyl-L-methionine; S-Adenosyl-L-homocysteine; Pyruvate; L-Alanine; L-Aspartate; Glutathione; Sulfate; L-Serine; L-Methionine; Sulfite; L-Cysteine; 2-Oxobutanoate; L-Homocysteine; 5'-Methylthioadenosine; 3-Phospho-D-glycerate; L-Homoserine; Hydrogen sulfide; Methanethiol; L-Aspartate 4-semialdehyde; L-Cystine; L-Cysteate; 3-Sulfino-L-alanine; D-Cysteine; Mercaptopyruvate; O-Acetyl-L-serine; O-Phospho-L-serine; O-Acetyl-L-homoserine; O-Succinyl-L-homoserine; S-Adenosylmethioninamine; 4-Methylthio-2-oxobutanoic acid; 1-Aminocyclopropane-1-carboxylate; L-Homocystine; Thiocysteine; Dehydroalanine; L-Cystathionine; (S)-2-Aminobutanoate; L-Methionine S-oxide; 4-Phospho-L-aspartate; 5-Methylthio-D-ribose; N-Formylmethionine; 3-Phosphonooxypyruvate; S-Inosyl-L-homocysteine; S-Ribosyl-L-homocysteine; S-Methyl-5-thio-D-ribose 1-phosphate; S-Methyl-5-thio-D-ribulose 1-phosphate; Nicotianamine; Aminoacyl-L-methionine; S-Glutathionyl-L-cysteine; 3-Sulfinylpyruvate; 3-Sulfopyruvate; 3-Mercaptolactate; S-Sulfo-L-cysteine; Ethylene; 3-(Methylthio)propanoate; Sulfur dioxide; 1-Deoxy-D-xylulose 5-phosphate; HSO3-; (S)-3-Sulfolactate; (2R)-3-Sulfolactate; 1,2-Dihydroxy-5-(methylthio)pent-1-en-3-one; 2,3-Diketo-5-methylthiopentyl-1-phosphate; 2-Hydroxy-3-keto-5-methylthiopentenyl-1-phosphate; N-Acyl-L-homoserine lactone; 5'-S-Methyl-5'-thioinosine; gamma-L-Glutamyl-L-2-aminobutyrate; Ophthalmate; S-Methyl-1-thio-D-xylulose 5-phosphate

Related pathways
- Glycolysis / Gluconeogenesis; Alanine, aspartate and glutamate metabolism; Glycine, serine and threonine metabolism; Valine, leucine and isoleucine biosynthesis; Taurine and hypotaurine metabolism; Glutathione metabolism; Pyruvate metabolism; Propanoate metabolism; Pantothenate and CoA biosynthesis; Terpenoid backbone biosynthesis
